Pathway: adrenoleukodystrophy pathway
Species: Rattus rattus
Database: Rat Genome Database Pathway Ontology annotations
Description: An X-linked disorder resulting from disturbances in the metabolism of very long chain fatty acids due to defects in the ABCD1 gene.
Identifier: PW:0002505
Parent terms: is a inborn error of brain metabolic pathway; is a X-linked intellectual disability pathway; is a adrenal gland disease pathway
Evidence codes: ISO sequence orthology

Genes annotated directly: ISO from SMPDB (10):
- Cpt2 (carnitine palmitoyltransferase 2)
- Pex13 (peroxisomal biogenesis factor 13)
- Crot (carnitine O-octanoyltransferase)
- Abcd2 (ATP binding cassette subfamily D member 2)
- Pex14 (peroxisomal biogenesis factor 14)
- Acsl1 (acyl-CoA synthetase long chain family member 1)
- Crat (carnitine O-acetyltransferase)
- Abcd1 (ATP binding cassette subfamily D member 1)
- Pex11g (peroxisomal biogenesis factor 11 gamma)
- Slc25a20 (solute carrier family 25 member 20)
